# PGSC0003DMG400037364 targets

Organism: Solanum tuberosum
Source: PlantRegMap
Method: promoter motif matches that lie in conserved elements or pass the FunTFBS conservation filter

Targets with a functional binding site (FunTFBS) (29):
PGSC0003DMG400037986, PGSC0003DMG400015958, PGSC0003DMG400029159, PGSC0003DMG400028381, PGSC0003DMG400011401, PGSC0003DMG400002471, PGSC0003DMG400006987, PGSC0003DMG400029859, PGSC0003DMG400007126, PGSC0003DMG400015183, PGSC0003DMG400007904, PGSC0003DMG400005672, PGSC0003DMG400000558, PGSC0003DMG400002652, PGSC0003DMG400013436, PGSC0003DMG400009775, PGSC0003DMG400026532, PGSC0003DMG400017696, PGSC0003DMG400011517, PGSC0003DMG400027313, PGSC0003DMG400039800, PGSC0003DMG400007410, PGSC0003DMG400026243, PGSC0003DMG400036807, PGSC0003DMG400031258,
PGSC0003DMG400037659, PGSC0003DMG400012837, PGSC0003DMG400015966, PGSC0003DMG400018499

Targets with a motif in a conserved element (41):
PGSC0003DMG400000542, PGSC0003DMG400000765, PGSC0003DMG400001692, PGSC0003DMG400001987, PGSC0003DMG400002911, PGSC0003DMG400003248, PGSC0003DMG400003821, PGSC0003DMG400005431, PGSC0003DMG400006259, PGSC0003DMG400007836, PGSC0003DMG400008712, PGSC0003DMG400009053, PGSC0003DMG400010336, PGSC0003DMG400012786, PGSC0003DMG400013043, PGSC0003DMG400014685, PGSC0003DMG400015242, PGSC0003DMG400017411, PGSC0003DMG400017478, PGSC0003DMG400018681, PGSC0003DMG400020134, PGSC0003DMG400020667, PGSC0003DMG400021272, PGSC0003DMG400021682, PGSC0003DMG400025163,
PGSC0003DMG400027275, PGSC0003DMG400027401, PGSC0003DMG400030693, PGSC0003DMG400030838, PGSC0003DMG400031826, PGSC0003DMG400033115, PGSC0003DMG400033685, PGSC0003DMG400041403, PGSC0003DMG401000216, PGSC0003DMG401005133, PGSC0003DMG401012456, PGSC0003DMG402014160, PGSC0003DMG402014680, PGSC0003DMG402019226, PGSC0003DMG402028515, PGSC0003DMG402031064
